Carbon fixation in photosynthetic organisms - Lactococcus garvieae Lg2
KEGG pathway lgv00710
Organism: Lactococcus garvieae Lg2 (Prokaryotes > Bacteria > Bacilli > Lactococcus)
Genes are placed on KEGG's reference pathway by orthology. The organism may not use every step.
Class: Metabolism > Energy metabolism

[Reductive pentose phosphate cycle (Calvin cycle) (module M00165, partly present)]
1) CO2 + D-Ribulose 1,5-bisphosphate => 3-Phospho-D-glycerate. Reaction R00024. No gene is listed for this step.
2) 3-Phospho-D-glycerate => 3-Phospho-D-glyceroyl phosphate. ATP + 3-Phospho-D-glycerate <=> ADP + 3-Phospho-D-glyceroyl phosphate (R01512, EC 2.7.2.3). Catalysed by phosphoglycerate kinase: LCGL_1844.
3) 3-Phospho-D-glyceroyl phosphate => D-Glyceraldehyde 3-phosphate. D-Glyceraldehyde 3-phosphate + Orthophosphate + NAD+ <=> 3-Phospho-D-glyceroyl phosphate + NADH + H+ (R01061, EC 1.2.1.12). Catalysed by glyceraldehyde 3-phosphate dehydrogenase (phosphorylating): LCGL_1943.
4) D-Glyceraldehyde 3-phosphate <=> Glycerone phosphate (R01015, EC 5.3.1.1). Catalysed by triosephosphate isomerase (TIM): LCGL_1303.
5) D-Glyceraldehyde 3-phosphate + Glycerone phosphate => D-Fructose 1,6-bisphosphate. D-Fructose 1,6-bisphosphate <=> Glycerone phosphate + D-Glyceraldehyde 3-phosphate (R01068, EC 4.1.2.13). Catalysed by fructose-bisphosphate aldolase, class II: LCGL_1483, LCGL_1673.
6) D-Fructose 1,6-bisphosphate => D-Fructose 6-phosphate. D-Fructose 1,6-bisphosphate + H2O <=> D-Fructose 6-phosphate + Orthophosphate (R00762, EC 3.1.3.11). Catalysed by fructose-1,6-bisphosphatase III: LCGL_1494.
7) D-Fructose 6-phosphate + D-Glyceraldehyde 3-phosphate <=> D-Erythrose 4-phosphate + D-Xylulose 5-phosphate (R01067, EC 2.2.1.1). Catalysed by transketolase: LCGL_0662.
8) D-Erythrose 4-phosphate + Glycerone phosphate => Sedoheptulose 1,7-bisphosphate. Sedoheptulose 1,7-bisphosphate <=> Glycerone phosphate + D-Erythrose 4-phosphate (R01829, EC 4.1.2.13). Catalysed by fructose-bisphosphate aldolase, class II: LCGL_1483, LCGL_1673.
9) From the product of step 7: D-Erythrose 4-phosphate + D-Fructose 6-phosphate => Sedoheptulose 7-phosphate + D-Glyceraldehyde 3-phosphate. Reaction R08575. No gene is listed for this step.
10) From the product of step 8: Sedoheptulose 1,7-bisphosphate => Sedoheptulose 7-phosphate. Reaction R01845. No gene is listed for this step.
11) Sedoheptulose 7-phosphate + D-Glyceraldehyde 3-phosphate <=> D-Ribose 5-phosphate + D-Xylulose 5-phosphate (R01641, EC 2.2.1.1). Catalysed by transketolase: LCGL_0662.
12) D-Ribose 5-phosphate <=> D-Ribulose 5-phosphate (R01056, EC 5.3.1.6). Catalysed by ribose 5-phosphate isomerase A: LCGL_1934.
13) From the product of step 11: D-Xylulose 5-phosphate => D-Ribulose 5-phosphate. D-Ribulose 5-phosphate <=> D-Xylulose 5-phosphate (R01529, EC 5.1.3.1). Catalysed by ribulose-phosphate 3-epimerase: LCGL_1685.
14) D-Ribulose 5-phosphate => D-Ribulose 1,5-bisphosphate. Reaction R01523. No gene is listed for this step.

[Further reactions]
  Pyruvate => Phosphoenolpyruvate. ATP + Pyruvate + Orthophosphate <=> AMP + Phosphoenolpyruvate + Diphosphate (R00206, EC 2.7.9.1). Catalysed by pyruvate, orthophosphate dikinase: LCGL_0982.
